Pseudomonas synxantha 30B
=========================

Carbohydrate-active enzymes of this genome, by CAZy family (locus or protein name [GenBank protein]).
Taxonomy ID: 47883
Lineage: cellular organisms; Bacteria; Pseudomonadati; Pseudomonadota; Gammaproteobacteria; Pseudomonadales; Pseudomonadaceae; Pseudomonas; Pseudomonas fluorescens group
Glycoside Hydrolases (GH) in 39 proteins; GlycosylTransferases (GT) in 34 proteins; Polysaccharide Lyases (PL) in 2 proteins; Carbohydrate Esterases (CE) in 4 proteins; Auxiliary Activitys (AA) in 4 proteins; Carbohydrate-Binding Modules (CBM) in 8 proteins

GH3 (2): C4K03_1662 [AZE53833.1]; C4K03_1826 [AZE53995.1]
GH13 (5): C4K03_2937 [AZE55092.1]; C4K03_3390 [AZE55543.1]; C4K03_2938 [AZE55093.1]; C4K03_5206 [AZE57331.1]; C4K03_3353 [AZE55507.1]
GH15 (1): C4K03_2247 [AZE54403.1]
GH17 (1): C4K03_2080 [AZE54249.1]
GH17+GT2 (1): C4K03_1444 [AZE53615.1]
GH18 (1): C4K03_4279 [AZE56418.1]
GH18+CBM12 (1): C4K03_3726 [AZE55879.1]
GH19 (2): C4K03_1318 [AZE53489.1]; C4K03_1380 [AZE53551.1]
GH23 (4): C4K03_5201 [AZE57326.1]; C4K03_1812 [AZE53981.1]; C4K03_1983 [AZE54152.1]; C4K03_4618 [AZE56756.1]
GH23+CBM50+CBM50 (1): C4K03_2821 [AZE54976.1]
GH39 (1): C4K03_2229 [AZE54385.1]
GH50 (1): C4K03_1587 [AZE53758.1]
GH73 (1): C4K03_4478 [AZE56616.1]
GH77 (1): C4K03_3389 [AZE55542.1]
GH102 (1): C4K03_5866 [AZE57973.1]
GH103 (2): C4K03_5553 [AZE57670.1]; C4K03_5560 [AZE57677.1]
GH186 (2): C4K03_1401 [AZE53572.1]; C4K03_0372 [AZE52558.1]
GHnc (7): C4K03_0231 [AZE52419.1]; C4K03_0849 [AZE53022.1]; C4K03_2371 [AZE54526.1]; C4K03_3582 [AZE55735.1]; C4K03_2320 [AZE54476.1]; C4K03_4856 [AZE56993.1]; C4K03_5559 [AZE57676.1]
GT2 (8): C4K03_1099 [AZE53270.1]; C4K03_0165 [AZE52354.1]; C4K03_0474 [AZE52660.1]; C4K03_3131 [AZE55286.1]; C4K03_1950 [AZE54119.1]; C4K03_2233 [AZE54389.1]; C4K03_0432 [AZE52618.1]; C4K03_0373 [AZE52559.1]
GT4 (7): C4K03_2230 [AZE54386.1]; C4K03_2227 [AZE54383.1]; C4K03_5104 [AZE57231.1]; C4K03_2228 [AZE54384.1]; C4K03_0473 [AZE52659.1]; C4K03_5299 (fragment) [AZE57423.1]; C4K03_0463 [AZE52649.1]
GT5 (1): C4K03_3387 [AZE55540.1]
GT9 (2): C4K03_0461 [AZE52647.1]; C4K03_0462 [AZE52648.1]
GT19 (1): C4K03_1545 [AZE53716.1]
GT28 (1): C4K03_1054 [AZE53225.1]
GT30 (1): C4K03_0483 [AZE52669.1]
GT35 (1): C4K03_0350 [AZE52536.1]
GT51 (4): C4K03_5369 [AZE57488.1]; C4K03_5934 [AZE58041.1]; C4K03_0617 [AZE52801.1]; C4K03_0406 [AZE52592.1]
GT83 (2): C4K03_4044 [AZE56192.1]; C4K03_3128 [AZE55283.1]
GT104 (1): C4K03_2007 [AZE54176.1]
GT119 (2): C4K03_1053 [AZE53224.1]; C4K03_5561 [AZE57678.1]
GT121 (1): C4K03_0475 [AZE52661.1]
GTnc (1): C4K03_2922 [AZE55077.1]
PL5 (1): C4K03_1093 [AZE53264.1]
PL7 (1): C4K03_5851 [AZE57958.1]
CE4 (1): C4K03_4380 [AZE56518.1]
CE4+GH153 (1): C4K03_0164 [AZE52353.1]
CE9 (1): C4K03_5193 [AZE57318.1]
CE11 (1): C4K03_1060 [AZE53231.1]
AA10 (4): C4K03_0824 [AZE52997.1]; C4K03_4280 [AZE56419.1]; C4K03_3727 [AZE55880.1]; C4K03_0827 [AZE53000.1]
CBM48+GH13 (3): C4K03_2939 [AZE55094.1]; C4K03_3388 [AZE55541.1]; C4K03_3392 [AZE55545.1]
CBM50 (3): C4K03_0509 [AZE52695.1]; C4K03_1565 [AZE53736.1]; C4K03_0274 [AZE52462.1]